Organism: Rattus norvegicus (translated from human by orthology)
Evidence: text mining, prediction, high-throughput screens or automatic expansion of pathway diagrams; not curated as such by hand

Text-mined or predicted regulation:
- Transcription factors without a cited paper, each regulates transcription of [this gene product]: A0A8I5ZMQ8, Egr1, Esr1, Runx1, Tfap2c [PAZAR, DoRothEA confidence D]; Myc [ENCODE-proximal]

Target: Cd300c
Identifier: M0R3P5